Protein biosynthesis > ribosome biogenesis > small ribosomal subunit (SSU) > SSU proteome > component uS5
Marchantia polymorpha, MapMan bin assignment (MapMan store resource 538)

Identifier: 17.1.3.1.6
Parent bin: Protein biosynthesis > ribosome biogenesis > small ribosomal subunit (SSU) > SSU proteome

Genes assigned to this bin (3):
- mapoly0071s0013
- mapoly0027s0126
- mapoly0027s0187
